# Bacillus subtilis subsp. subtilis PS38

Carbohydrate-active enzymes of this genome, by CAZy family (locus or protein name [GenBank protein]).
Taxonomy ID: 135461
Lineage: cellular organisms; Bacteria; Bacillati; Bacillota; Bacilli; Caryophanales; Bacillaceae; Bacillus; Bacillus subtilis group; Bacillus subtilis
Glycoside Hydrolases (GH) in 18 proteins; GlycosylTransferases (GT) in 27 proteins; Polysaccharide Lyases (PL) in 3 proteins; Carbohydrate Esterases (CE) in 6 proteins; Carbohydrate-Binding Modules (CBM) in 10 proteins

GH1 (1): BEP07_01670 [ANY36954.1]
GH3 (1): BEP07_01075 [ANY36844.1]
GH4 (1): BEP07_10740 [ANY38658.1]
GH5+CBM3 (1): BEP07_07080 [ANY37961.1]
GH11 (1): BEP07_07265 [ANY37997.1]
GH13 (2): BEP07_01490 [ANY36919.1]; BEP07_03150 [ANY37227.1]
GH23 (2): BEP07_07315 [ANY38007.1]; BEP07_04815 [ANY37522.1]
GH30 (1): BEP07_07090 [ANY37963.1]
GH32 (1): BEP07_13410 [ANY39131.1]
GH43+CBM6 (1): BEP07_07095 [ANY37964.1]
GH51 (1): BEP07_10050 [ANY39328.1]
GH73 (1): BEP07_11145 [ANY38712.1]
GH126 (1): BEP07_01965 [ANY37011.1]
GH171 (1): BEP07_01070 [ANY36843.1]
GT1 (1): BEP07_07410 [ANY38026.1]
GT2 (6): BEP07_05050 [ANY37566.1]; BEP07_02895 [ANY37176.1]; BEP07_12535 [ANY38967.1]; BEP07_13380 [ANY39125.1]; BEP07_12610 [ANY38979.1]; BEP07_01980 [ANY37014.1]
GT4 (5): BEP07_12530 [ANY38966.1]; BEP07_07710 [ANY38083.1]; BEP07_12555 [ANY38970.1]; BEP07_08885 [ANY38304.1]; BEP07_12640 [ANY38984.1]
GT5 (1): BEP07_10935 [ANY38696.1]
GT8 (1): BEP07_13590 [ANY39166.1]
GT26 (1): BEP07_12650 [ANY38986.1]
GT28 (2): BEP07_07525 [ANY38049.1]; BEP07_06080 [ANY37765.1]
GT35 (1): BEP07_10930 [ANY38695.1]
GT51 (4): BEP07_07640 [ANY38069.1]; BEP07_11255 [ANY39337.1]; BEP07_13260 [ANY39101.1]; BEP07_04205 [ANY37410.1]
GT119 (3): BEP07_13445 [ANY39138.1]; BEP07_06075 [ANY37764.1]; BEP07_05875 [ANY37725.1]
GTnc (2): BEP07_02900 [ANY37177.1]; BEP07_02890 [ANY37175.1]
PL1 (1): BEP07_03030 [ANY37203.1]
PL3 (1): BEP07_12360 [ANY38933.1]
PL9 (1): BEP07_12805 [ANY39014.1]
CE4 (4): BEP07_06665 [ANY37881.1]; BEP07_00950 [ANY36834.1]; BEP07_03240 [ANY37245.1]; BEP07_03980 [ANY37366.1]
CE7 (1): BEP07_01545 [ANY36929.1]
CE14 (1): BEP07_07715 [ANY38084.1]
CBM48+GH13 (1): BEP07_10950 [ANY38698.1]
CBM50 (3): BEP07_09840 [ANY38488.1]; BEP07_07995 [ANY38136.1]; BEP07_09695 [ANY38459.1]
CBM50+CBM50+CBM50 (1): BEP07_03865 [ANY37344.1]
CBM50+CBM50+CBM50+CBM50 (1): BEP07_07405 [ANY38025.1]
CBM50+CBM50+CBM50+CBM50+CBM50 (1): BEP07_03840 [ANY37339.1]
CBM50+CBM50+GH18 (1): BEP07_00110 [ANY36691.1]